Dimethylallyl diphosphate biosynthesis in Thermus oshimai JL-2

Class: Isoprenoid biosynthesis. Proteins placed by automatic annotation (unreviewed entries).

Sub-pathway: dimethylallyl diphosphate from (2E)-4-hydroxy-3-methylbutenyl diphosphate
Step 1 of 1: 4-hydroxy-3-methylbut-2-enyl diphosphate reductase (EC 1.17.7.4). Genes: ispH (Theos_1883, K7RKG1)
  dimethylallyl diphosphate + 2 oxidized [2Fe-2S]-[ferredoxin] + H2O = (2E)-4-hydroxy-3-methylbut-2-enyl diphosphate + 2 reduced [2Fe-2S]-[ferredoxin] + 2 H(+) [RHEA:24825]
  isopentenyl diphosphate + 2 oxidized [2Fe-2S]-[ferredoxin] + H2O = (2E)-4-hydroxy-3-methylbut-2-enyl diphosphate + 2 reduced [2Fe-2S]-[ferredoxin] + 2 H(+) [RHEA:24488]
